Terpenoid backbone biosynthesis in Lelliottia amnigena
Subsystem of Lelliottia_amnigena_S34_bc34_testmultiplegenomes (TheMEMOLab/SalmonMicrobialGenomeAtlas_SMGA), a genome-scale metabolic model of Lelliottia amnigena. It holds 11 reactions and 10 genes.
The model file names no subsystems; reactions are grouped by the subsystem or pathway that their identifiers have in BiGG, VMH, KEGG or MetaCyc, so a group may be only a fragment of its pathway.

1. CTP 2 C Methyl D erythritol 4 phosphate cytidylyltransferase (R_rxn03907), EC 2.7.7.60
   CTP + 2-C-methyl-D-erythritol 4-phosphate -> Diphosphate + 4-(cytidine 5'-diphospho)-2-C-methyl-D-erythritol  (cytosol)
   Genes: Lelliottia_amnigena_S34_bc34__testmultiplegenomes.RAST.CDS.3552

2. ATP 4 Cytidine 5 diphospho 2 C methyl D erythritol 2 phosphotransferase (R_rxn03908), EC 2.7.1.148
   ATP + 4-(cytidine 5'-diphospho)-2-C-methyl-D-erythritol -> H+ + ADP + 2-phospho-4-(cytidine 5'-diphospho)-2-C-methyl-D-erythritol  (cytosol)
   Genes: Lelliottia_amnigena_S34_bc34__testmultiplegenomes.RAST.CDS.2197 or Lelliottia_amnigena_S34_bc34__testmultiplegenomes.RAST.CDS.2198

3. 2 Phospho 4 cytidine 5 diphospho 2 C methyl D erythritol CMP lyase cyclizing (R_rxn03910), EC 4.6.1.12
   2-phospho-4-(cytidine 5'-diphospho)-2-C-methyl-D-erythritol <-> CMP + 2-C-methyl-D-erythritol 2,4-cyclodiphosphate  (cytosol)
   Genes: Lelliottia_amnigena_S34_bc34__testmultiplegenomes.RAST.CDS.3551 or Lelliottia_amnigena_S34_bc34__testmultiplegenomes.RAST.CDS.3550

4. 1 Deoxy D xylulose 5 phosphate isomeroreductase (R_rxn03958), EC 1.1.1.267
   NADP+ + 2-C-methyl-D-erythritol 4-phosphate <-> H+ + NADPH + 1-deoxy-D-xylulose 5-phosphate  (cytosol)
   Genes: Lelliottia_amnigena_S34_bc34__testmultiplegenomes.RAST.CDS.5763

5. isopentenyl diphosphate NADP plus oxidoreductase (R_rxn04113), EC 1.17.1.2
   H+ + NADPH + 1-hydroxy-2-methyl-2-(E)-butenyl 4-diphosphate -> H2O + NADP+ + Isopentenyl diphosphate  (cytosol)
   Genes: Lelliottia_amnigena_S34_bc34__testmultiplegenomes.RAST.CDS.5603

6. Isopentenyl diphosphate delta3 delta2 isomerase (R_rxn00830), EC 5.3.3.2
   Isopentenyl diphosphate <-> Dimethylallyl diphosphate  (cytosol)
   Genes: Lelliottia_amnigena_S34_bc34__testmultiplegenomes.RAST.CDS.3694

7. GPPSYN RXN (R_rxn01213), EC 2.5.1.1
   Isopentenyl diphosphate + Dimethylallyl diphosphate -> H+ + Diphosphate + Geranyl diphosphate  (cytosol)
   Genes: Lelliottia_amnigena_S34_bc34__testmultiplegenomes.RAST.CDS.5925

8. Geranyl diphosphate isopentenyl diphosphate geranyltrans transferase (R_rxn01466), EC 2.5.1.10
   Isopentenyl diphosphate + Geranyl diphosphate -> H+ + Diphosphate + Farnesyl diphosphate  (cytosol)
   Genes: Lelliottia_amnigena_S34_bc34__testmultiplegenomes.RAST.CDS.5925

9. 2E 6E farnesyl diphosphate isopentenyl diphosphate farnesyltranstransferase adding 5 isopentenyl units (R_rxn09037), EC 2.5.1.90
   5 Isopentenyl diphosphate + Farnesyl diphosphate -> 5 H+ + 5 Diphosphate + All-trans-Octaprenyl diphosphate  (cytosol)
   Genes: Lelliottia_amnigena_S34_bc34__testmultiplegenomes.RAST.CDS.4094

10. 2E 6E farnesyl diphosphate isopentenyl diphosphate cistransferase adding 8 isopentenyl units (R_rxn04308), EC 2.5.1.31
   7 Isopentenyl diphosphate + Trans,trans,cis-Geranylgeranyl diphosphate -> 7 H+ + 7 Diphosphate + Undecaprenyl diphosphate  (cytosol)
   Genes: unknown gene

11. R08210 (R_rxn08352), EC 1.17.1.2
   H+ + NADH + 1-hydroxy-2-methyl-2-(E)-butenyl 4-diphosphate -> H2O + NAD+ + Dimethylallyl diphosphate  (cytosol)
   Genes: Lelliottia_amnigena_S34_bc34__testmultiplegenomes.RAST.CDS.5603

Genes: Lelliottia_amnigena_S34_bc34__testmultiplegenomes.RAST.CDS.3694, Lelliottia_amnigena_S34_bc34__testmultiplegenomes.RAST.CDS.5925, Lelliottia_amnigena_S34_bc34__testmultiplegenomes.RAST.CDS.3552, Lelliottia_amnigena_S34_bc34__testmultiplegenomes.RAST.CDS.2197, Lelliottia_amnigena_S34_bc34__testmultiplegenomes.RAST.CDS.2198, Lelliottia_amnigena_S34_bc34__testmultiplegenomes.RAST.CDS.3551, Lelliottia_amnigena_S34_bc34__testmultiplegenomes.RAST.CDS.3550, Lelliottia_amnigena_S34_bc34__testmultiplegenomes.RAST.CDS.5763, Lelliottia_amnigena_S34_bc34__testmultiplegenomes.RAST.CDS.5603, Lelliottia_amnigena_S34_bc34__testmultiplegenomes.RAST.CDS.4094